Organism: Gossypium darwinii. Proteins placed by automatic annotation (unreviewed entries).

Sub-pathway: L-methionine from S-methyl-5-thio-alpha-D-ribose 1-phosphate
Step 1 of 6: S-methyl-5-thioribose-1-phosphate isomerase (EC 5.3.1.23). Genes: ES288_D13G237200v1 (A0A5D2A156), ES288_A13G224500v1 (A0A5D2E2J4), ES288_A07G016200v1 (A0A5D2FST2)
  5-(methylsulfanyl)-alpha-D-ribose 1-phosphate = 5-(methylsulfanyl)-D-ribulose 1-phosphate [RHEA:19989]
Step 3 of 6: acireductone synthase (EC 3.1.3.77); methylthioribulose 1-phosphate dehydratase (EC 4.2.1.109). Genes: ES288_D01G069600v1 (A0A5D2DMC5), ES288_A01G068500v1 (A0A5D2HIT7)
  5-methylsulfanyl-2,3-dioxopentyl phosphate + H2O = 1,2-dihydroxy-5-(methylsulfanyl)pent-1-en-3-one + phosphate [RHEA:21700]
  5-(methylsulfanyl)-D-ribulose 1-phosphate = 5-methylsulfanyl-2,3-dioxopentyl phosphate + H2O [RHEA:15549]
Step 5 of 6: acireductone dioxygenase (Ni(2+)-requiring) (EC 1.13.11.53); acireductone dioxygenase (Fe(2+)-requiring) (EC 1.13.11.54). Genes: ES288_D09G259700v1 (A0A5D2BI05), ES288_A02G041600v1 (A0A5D2HAY6)
  1,2-dihydroxy-5-(methylsulfanyl)pent-1-en-3-one + O2 = 3-(methylsulfanyl)propanoate + CO + formate + 2 H(+) [RHEA:14161]
  1,2-dihydroxy-5-(methylsulfanyl)pent-1-en-3-one + O2 = 4-methylsulfanyl-2-oxobutanoate + formate + 2 H(+) [RHEA:24504]
Step 5 of 6: acireductone dioxygenase (Fe(2+)-requiring) (EC 1.13.11.54); acireductone dioxygenase (Ni(2+)-requiring) (EC 1.13.11.53). Genes: ES288_D02G050900v1 (A0A5D2D905), ES288_A09G258900v1 (A0A5D2FD19)
  1,2-dihydroxy-5-(methylsulfanyl)pent-1-en-3-one + O2 = 4-methylsulfanyl-2-oxobutanoate + formate + 2 H(+) [RHEA:24504]
  1,2-dihydroxy-5-(methylsulfanyl)pent-1-en-3-one + O2 = 3-(methylsulfanyl)propanoate + CO + formate + 2 H(+) [RHEA:14161]

Pathway: L-methionine biosynthesis via salvage pathway (amino-acid biosynthesis) in Gossypium darwinii.
